7,8-dihydroneopterin triphosphate biosynthesis in Lachancea thermotolerans CBS 6340

Class: Cofactor biosynthesis. Proteins placed by automatic annotation (unreviewed entries).

Other members. Genes: KLTH0B09064g (C5DD81)
